CTP biosynthesis via de novo pathway in Megafenestra aurita

Class: Pyrimidine metabolism. Proteins placed by automatic annotation (unreviewed entries).

Sub-pathway: CTP from UDP
Step 2 of 2: CTP synthase (glutamine hydrolyzing) (EC 6.3.4.2). Genes: EOG090X04HX (A0A4Y7NGK8)
  UTP + L-glutamine + ATP + H2O = CTP + L-glutamate + ADP + phosphate + 2 H(+) [RHEA:26426]
